Organism: Helicobacter pullorum MIT 98-5489
Category: Metabolic
Propagated by homology from PW000769

Description:
L-Glutamine is transported into the cytoplasm through a glutamine ABC transporter. Once inside, L-glutamine is metabolized with glutaminase to produce an L-glutamic acid. This process can be reversed through a glutamine synthetase resulting in L-glutamine. L-glutamic acid can also be transported into the cytoplasm through various methods: a glutamate/aspartate:H+ symporter GltP, a glutamate:sodium symporter, or a glutamate/aspartate ABC transporter. L-Glutamic acid can proceed to L-glutamate metabolism or it can undergo a reversible reaction through a glutamate racemase resulting in D-glutamic acid. This compound can also be obtained from D-glutamine interacting with a glutaminase. D-Glutamic acid reacts with UDP-N-acetylmuramoyl-L-alanine through an ATP-driven UDP-N-acetylmuramoylalanine-D-glutamate ligase resulting in a UDP-N-acetylmuramoyl-L-alanyl-D-glutamate which is then integrated into peptidoglycan biosynthesis. UDP-N-acetylmuramoyl-L-alanine comes from the amino sugar and nucleotide sugar metabolism product, UDP-N-acetylmuraminate which reacts with L-alanine through an ATP-driven UDP-N-acetylmuramate-L-alanine ligase.

Reactions among these elements:
1. Adenosine triphosphate + L-Glutamic acid + Ammonia => Adenosine diphosphate + Phosphate + L-Glutamine; catalysed by Glutamine synthetase
2. Adenosine triphosphate + L-Glutamine + Ammonia => Adenosine diphosphate + Phosphate + L-Glutamine; catalysed by glutamine synthetase
3. L-Glutamic acid + Adenosine triphosphate + Ammonium => L-Glutamine + Hydrogen Ion + Adenosine diphosphate + Phosphate; catalysed by glutamine synthetase
4. L-Glutamic acid <=> D-Glutamic acid; catalysed by glutamate racemase

Proteins:
Putative dTDP-4-dehydrorhamnose 3,5-epimerase; Sodium/glutamate symporter; Glutamine synthetase; Glutamate racemase; UDP-N-acetylmuramate--L-alanine ligase

Genes in the diagram:
HPMG_00673, flgK, artM, HPMG_01437

Compounds and other labels in the diagram:
Adenosine diphosphate; Adenosine tetraphosphate; Adenosine triphosphate; Ammonia; Ammonium; D-Glutamic acid; D-Glutamine; Hydrogen Ion; L-Alanine; L-Glutamic acid; L-Glutamine; Phosphate; Protein; Sodium; UDP-N-acetylmuraminate; UDP-N-acetylmuramoyl-L-alanine; UDP-N-acetylmuramoyl-L-alanyl-D-glutamate; Water

Pathway: D-Glutamine and D-Glutamate Metabolism (PW389723)